Heme O biosynthesis in Idiomarina seosinensis

Class: Porphyrin-containing compound metabolism. Proteins placed by automatic annotation (unreviewed entries).

Sub-pathway: heme O from protoheme
Step 1 of 1: heme o synthase (EC 2.5.1.141). Genes: cyoE (CWI81_07885, A0A432ZDN7)
  heme b + (2E,6E)-farnesyl diphosphate + H2O = Fe(II)-heme o + diphosphate [RHEA:28070]
